Organism: Leptospira wolbachii serovar Codice str. CDC. Proteins placed by automatic annotation (unreviewed entries).

Sub-pathway: 7,8-dihydrofolate from 2-amino-4-hydroxy-6-hydroxymethyl-7,8-dihydropteridine diphosphate and 4-aminobenzoate
Step 1 of 2: dihydropteroate synthase (EC 2.5.1.15). Genes: folP (LEP1GSC195_3548, R9A192)
  (7,8-dihydropterin-6-yl)methyl diphosphate + 4-aminobenzoate = 7,8-dihydropteroate + diphosphate [RHEA:19949]

Not placed at a step:
Other members. Genes: folK (LEP1GSC195_3043, R9A4Z1)

Pathway: tetrahydrofolate biosynthesis (cofactor biosynthesis) in Leptospira wolbachii serovar Codice str. CDC.
